AGORA2 Bacteroides uniformis ERR2230159: Histidine metabolism
Organism: Bacteroides uniformis ERR2230159
13 reactions and 12 genes.

1. ATP phosphoribosyltransferase (ATPPRT), EC 2.4.2.17
   ATP + 5-Phospho-alpha-D-ribose 1-diphosphate → Diphosphate + 1-(5-Phosphoribosyl)-ATP  (cytosol)
   Genes: ERR2230159.contigs.RAST.CDS.3898

2. phosphoribosyl-ATP pyrophosphatase (PRATPP), EC 3.6.1.31
   H2O + 1-(5-Phosphoribosyl)-ATP → H+ + Diphosphate + 1-(5-Phosphoribosyl)-AMP  (cytosol)
   Genes: ERR2230159.contigs.RAST.CDS.2151 and ERR2230159.contigs.RAST.CDS.2151

3. phosphoribosyl-AMP cyclohydrolase (PRAMPC), EC 3.5.4.19
   H2O + 1-(5-Phosphoribosyl)-AMP → 1-(5-Phosphoribosyl)-5-[(5-phosphoribosylamino)methylideneamino]imidazole-4-carboxamide  (cytosol)
   Genes: ERR2230159.contigs.RAST.CDS.2151 and ERR2230159.contigs.RAST.CDS.2151

4. 1-(5-phosphoribosyl)-5-[(5-phosphoribosylamino)methylideneamino)imidazole-4-carboxamide isomerase (PRMICI), EC 5.3.1.16
   1-(5-Phosphoribosyl)-5-[(5-phosphoribosylamino)methylideneamino]imidazole-4-carboxamide ⇌ 5-[(5-phospho-1-deoxyribulos-1-ylamino)methylideneamino]-1-(5-phosphoribosyl)imidazole-4-carboxamide  (cytosol)
   Genes: ERR2230159.contigs.RAST.CDS.2149

5. Imidazole-glycerol-3-phosphate synthase (IG3PS), EC 2.4.2.-
   L-glutamine + 5-[(5-phospho-1-deoxyribulos-1-ylamino)methylideneamino]-1-(5-phosphoribosyl)imidazole-4-carboxamide → 5-Amino-1-(5-Phospho-D-ribosyl)imidazole-4-carboxamide + D-erythro-1-(Imidazol-4-yl)glycerol 3-phosphate + L-glutamate + H+  (cytosol)
   Genes: ERR2230159.contigs.RAST.CDS.2150 and ERR2230159.contigs.RAST.CDS.2148

6. imidazoleglycerol-phosphate dehydratase (IGPDH), EC 4.2.1.19
   D-erythro-1-(Imidazol-4-yl)glycerol 3-phosphate → H2O + 3-(Imidazol-4-yl)-2-oxopropyl phosphate  (cytosol)
   Genes: ERR2230159.contigs.RAST.CDS.3895

7. Histidinol-phosphate aminotransferase (EC 2.6.1.9) (HSTPTr)
   2-Oxoglutarate + L-Histidinol phosphate ⇌ L-glutamate + 3-(Imidazol-4-yl)-2-oxopropyl phosphate  (cytosol)
   Genes: ERR2230159.contigs.RAST.CDS.3896 and ERR2230159.contigs.RAST.CDS.3613

8. histidinol-phosphatase (HISTP), EC 3.1.3.15
   H2O + L-Histidinol phosphate → L-Histidinol + phosphate  (cytosol)
   Genes: ERR2230159.contigs.RAST.CDS.3895

9. L-histidinol:NAD+ oxidoreductase (HISTDOX)
   L-Histidinol + NAD+ ⇌ H+ + L-Histidinal + NADH  (cytosol)
   Genes: ERR2230159.contigs.RAST.CDS.3897

10. L-histidinal:NAD+ oxidoreductase (HISTLOX)
   H2O + L-Histidinal + NAD+ → 2 H+ + L-histidine + NADH  (cytosol)
   Genes: ERR2230159.contigs.RAST.CDS.3897

11. Histidase (HISD), EC 4.3.1.3
   L-histidine → Ammonium + Urocanate  (cytosol)
   Genes: ERR2230159.contigs.RAST.CDS.409

12. Urocanase (URCN), EC 4.2.1.49
   H2O + Urocanate → 4-Imidazolone-5-propanoate  (cytosol)
   Genes: ERR2230159.contigs.RAST.CDS.405

13. Imidazolonepropionase (IZPN), EC 3.5.2.7
   4-Imidazolone-5-propanoate + H2O → N-Formimidoyl-L-glutamate + H+  (cytosol)
   Genes: ERR2230159.contigs.RAST.CDS.407

Genes: ERR2230159.contigs.RAST.CDS.3898, ERR2230159.contigs.RAST.CDS.409, ERR2230159.contigs.RAST.CDS.3897, ERR2230159.contigs.RAST.CDS.3895, ERR2230159.contigs.RAST.CDS.3896, ERR2230159.contigs.RAST.CDS.3613, ERR2230159.contigs.RAST.CDS.2150, ERR2230159.contigs.RAST.CDS.2148, ERR2230159.contigs.RAST.CDS.407, ERR2230159.contigs.RAST.CDS.2151, ERR2230159.contigs.RAST.CDS.2149, ERR2230159.contigs.RAST.CDS.405